Organism: Luteimonas chenhongjianii. Proteins placed by automatic annotation (unreviewed entries).

Sub-pathway: 2-amino-4-hydroxy-6-hydroxymethyl-7,8-dihydropteridine diphosphate from 7,8-dihydroneopterin triphosphate
Step 3 of 4: dihydroneopterin aldolase (EC 4.1.2.25); 7,8-dihydroneopterin epimerase (EC 5.1.99.8). Genes: folB (CNR27_03550, A0A290XBZ5)
  7,8-dihydroneopterin = 6-hydroxymethyl-7,8-dihydropterin + glycolaldehyde [RHEA:10540]
  7,8-dihydroneopterin = 7,8-dihydromonapterin [RHEA:45328]

Sub-pathway: 7,8-dihydrofolate from 2-amino-4-hydroxy-6-hydroxymethyl-7,8-dihydropteridine diphosphate and 4-aminobenzoate
Step 1 of 2: dihydropteroate synthase (EC 2.5.1.15). Genes: folP (CNR27_11300, A0A290XIF2)
  (7,8-dihydropterin-6-yl)methyl diphosphate + 4-aminobenzoate = 7,8-dihydropteroate + diphosphate [RHEA:19949]
Step 2 of 2: tetrahydrofolate synthase (EC 6.3.2.17); dihydrofolate synthase (EC 6.3.2.12). Genes: CNR27_06470 (A0A290XD96)
  (6S)-5,6,7,8-tetrahydrofolyl-(gamma-L-Glu)(n) + L-glutamate + ATP = (6S)-5,6,7,8-tetrahydrofolyl-(gamma-L-Glu)(n+1) + ADP + phosphate + H(+) [RHEA:10580]
  7,8-dihydropteroate + L-glutamate + ATP = 7,8-dihydrofolate + ADP + phosphate + H(+) [RHEA:23584]
  (6R)-5,10-methylenetetrahydrofolyl-(gamma-L-Glu)(n) + L-glutamate + ATP = (6R)-5,10-methylenetetrahydrofolyl-(gamma-L-Glu)(n+1) + ADP + phosphate + H(+) [RHEA:51912]
  10-formyltetrahydrofolyl-(gamma-L-Glu)(n) + L-glutamate + ATP = 10-formyltetrahydrofolyl-(gamma-L-Glu)(n+1) + ADP + phosphate + H(+) [RHEA:51904]

Sub-pathway: 5,6,7,8-tetrahydrofolate from 7,8-dihydrofolate
Step 1 of 1: dihydrofolate reductase (EC 1.5.1.3). Genes: CNR27_05785 (A0A290XDK1)
  (6S)-5,6,7,8-tetrahydrofolate + NADP(+) = 7,8-dihydrofolate + NADPH + H(+) [RHEA:15009]

Not placed at a step:
Other members. Genes: folK (CNR27_03560, A0A290XBW3), folK (CNR27_06785, A0A290XIB7)

Pathway: tetrahydrofolate biosynthesis (cofactor biosynthesis) in Luteimonas chenhongjianii.
